# Inositol phosphate metabolism - Oncorhynchus tshawytscha (Chinook salmon)
KEGG pathway otw00562
Organism: Oncorhynchus tshawytscha (Chinook salmon) (Eukaryotes > Animals > Fishes > other Teleostei)
Genes are placed on KEGG's reference pathway by orthology. The organism may not use every step.
Class: Metabolism > Carbohydrate metabolism

Inositol phosphate metabolism, PI=> PIP2 => Ins(1,4,5)P3 => Ins(1,3,4,5)P4 (module M00130, complete in this genome)
1. 1-Phosphatidyl-D-myo-inositol => 1-Phosphatidyl-1D-myo-inositol 4-phosphate. ATP + 1-Phosphatidyl-D-myo-inositol <=> ADP + 1-Phosphatidyl-1D-myo-inositol 4-phosphate (R03361, EC 2.7.1.67). Catalysed by phosphatidylinositol 4-kinase A: 112219586, 112257265; phosphatidylinositol 4-kinase type 2: 112241206, pi4k2a (112242189), 112247663, 112256645, 121844933; phosphatidylinositol 4-kinase B: pi4kb (112225528), 112229757, 112232390.
2. 1-Phosphatidyl-1D-myo-inositol 4-phosphate => 1-Phosphatidyl-D-myo-inositol 4,5-bisphosphate. ATP + 1-Phosphatidyl-1D-myo-inositol 4-phosphate <=> ADP + 1-Phosphatidyl-D-myo-inositol 4,5-bisphosphate (R03469, EC 2.7.1.68). Catalysed by 1-phosphatidylinositol-4-phosphate 5-kinase: pip5k1ba (112220399), 112227340, 112230514, 112235378, pip5k1bb (112248588), pip5k1ca (112250823), 112252223, 112260798, 112263935, 112266614, 121846138; phosphatidylinositol-4-phosphate 5-kinase-like protein 1: pip5kl1 (112220090), 112230754, 112248332, 112263072.
3. 1-Phosphatidyl-D-myo-inositol 4,5-bisphosphate => D-myo-Inositol 1,4,5-trisphosphate. 1-Phosphatidyl-D-myo-inositol 4,5-bisphosphate + H2O <=> D-myo-Inositol 1,4,5-trisphosphate + 1,2-Diacyl-sn-glycerol (R03435, EC 3.1.4.11). Catalysed by phosphatidylinositol phospholipase C, gamma-1: plcg1 (112222319), 112251330; phosphatidylinositol phospholipase C, delta: plcd3b (112223817), plcd4b (112225128), 112227605, 112235269, 112235892, plcd4a (112253893), 112258602, 112258636, 112259672; phosphatidylinositol phospholipase C, beta: 112214487, 112217984, 112241085, 112246821, 112251519, 112251520, 112255750, 112262454; phosphatidylinositol phospholipase C, gamma-2: plcg2 (112252303); phosphatidylinositol phospholipase C, epsilon: 112223466, 112224760, 112247188, 112256030; phosphatidylinositol phospholipase C, zeta: 112220510; phosphatidylinositol phospholipase C, eta: 112215251, plch2a (112221599), 112255241, 112266197, 112267500.
4. D-myo-Inositol 1,4,5-trisphosphate => 1D-myo-Inositol 1,3,4,5-tetrakisphosphate. ATP + D-myo-Inositol 1,4,5-trisphosphate <=> ADP + 1D-myo-Inositol 1,3,4,5-tetrakisphosphate (R03433, EC 2.7.1.127). Catalysed by 1D-myo-inositol-triphosphate 3-kinase: itpkb (112217348), 112221172, 112228700, 112244719, 112250337, 112255916, 112256528, 112257695, 112261997, 112266736.

Inositol phosphate metabolism, Ins(1,3,4,5)P4 => Ins(1,3,4)P3 => myo-inositol (module M00131, complete in this genome)
1. 1D-myo-Inositol 1,3,4,5-tetrakisphosphate => 1D-myo-Inositol 1,3,4-trisphosphate. 1D-myo-Inositol 1,3,4,5-tetrakisphosphate + H2O <=> 1D-myo-Inositol 1,3,4-trisphosphate + Orthophosphate (R03430, EC 3.1.3.56). Catalysed by inositol polyphosphate 5-phosphatase INPP5A: 112248486, 112252846, 112253060, 112262914; inositol polyphosphate 5-phosphatase INPP5J/K: 112219415, inpp5ja (112231096), 112245918, 112262860, 112265175, 112266819.
2. 1D-myo-Inositol 1,3,4-trisphosphate => D-myo-Inositol 3,4-bisphosphate. 1D-myo-Inositol 1,3,4-trisphosphate + H2O <=> D-myo-Inositol 3,4-bisphosphate + Orthophosphate (R03427, EC 3.1.3.57). Catalysed by inositol polyphosphate 1-phosphatase: inpp1 (112215856).
3. D-myo-Inositol 3,4-bisphosphate => 1D-myo-Inositol 3-phosphate. D-myo-Inositol 3,4-bisphosphate + H2O <=> 1D-myo-Inositol 3-phosphate + Orthophosphate (R04372, EC 3.1.3.66). Catalysed by inositol polyphosphate-4-phosphatase: 112224627, 112225360, 112234711, 112237419, 112266371, 121846757.
4. 1D-myo-Inositol 3-phosphate => myo-Inositol. 1D-myo-Inositol 3-phosphate + H2O <=> myo-Inositol + Orthophosphate (R01187, EC 3.1.3.25). Catalysed by myo-inositol-1(or 4)-monophosphatase: 112216576, impa2 (112227789), impa1 (112234167).

Inositol phosphate metabolism, Ins(1,3,4)P3 => phytate (module M00132, complete in this genome)
1. 1D-myo-Inositol 1,3,4-trisphosphate => 1D-myo-Inositol 1,3,4,6-tetrakisphosphate. ATP + 1D-myo-Inositol 1,3,4-trisphosphate <=> ADP + 1D-myo-Inositol 1,3,4,6-tetrakisphosphate (R03429, EC 2.7.1.159). Catalysed by inositol-1,3,4-trisphosphate 5/6-kinase / inositol-tetrakisphosphate 1-kinase: itpk1a (112250446), itpk1b (112256745), 112261728, 112265274.
2. 1D-myo-Inositol 1,3,4,6-tetrakisphosphate => 1D-myo-Inositol 1,3,4,5,6-pentakisphosphate. ATP + 1D-myo-Inositol 1,3,4,6-tetrakisphosphate <=> ADP + 1D-myo-Inositol 1,3,4,5,6-pentakisphosphate (R03478, EC 2.7.1.140). Catalysed by inositol-polyphosphate multikinase: 112223433, ipmkb (112224288).
3. 1D-myo-Inositol 1,3,4,5,6-pentakisphosphate => Phytic acid. Phytic acid + ADP <=> 1D-myo-Inositol 1,3,4,5,6-pentakisphosphate + ATP (R05202, EC 2.7.1.158). Catalysed by inositol-pentakisphosphate 2-kinase: 112222097, ippk (112235151).

Further reactions
  1-Phosphatidyl-D-myo-inositol => Inositol 1-phosphate. 1-Phosphatidyl-D-myo-inositol + H2O <=> Inositol 1-phosphate + 1,2-Diacyl-sn-glycerol (R03332, EC 3.1.4.11, 4.6.1.13). Catalysed by phosphatidylinositol phospholipase C, gamma-1: plcg1, 112251330; 1-phosphatidylinositol phosphodiesterase: si:dkey-266f7.9 (112229698), 112242428; phosphatidylinositol phospholipase C, delta: plcd3b, plcd4b, 112227605, 112235269, 112235892, plcd4a, 112258602, 112258636, 112259672; phosphatidylinositol phospholipase C, beta: 112214487, 112217984, 112241085, 112246821, 112251519, 112251520, 112255750, 112262454; phosphatidylinositol phospholipase C, gamma-2: plcg2; phosphatidylinositol phospholipase C, epsilon: 112223466, 112224760, 112247188, 112256030; phosphatidylinositol phospholipase C, zeta: 112220510; phosphatidylinositol phospholipase C, eta: 112215251, plch2a, 112255241, 112266197, 112267500.
  Inositol 1-phosphate => myo-Inositol. Inositol 1-phosphate + H2O <=> myo-Inositol + Orthophosphate (R01185, EC 3.1.3.25). Catalysed by myo-inositol-1(or 4)-monophosphatase: 112216576, impa2, impa1.
  3-Oxopropanoate => Acetyl-CoA. 3-Oxopropanoate + CoA + NAD+ <=> Acetyl-CoA + CO2 + NADH + H+ (R00705, EC 1.2.1.18, 1.2.1.27). Catalysed by malonate-semialdehyde dehydrogenase (acetylating) / methylmalonate-semialdehyde dehydrogenase: 112217831, 112250560, 112261765.
  3-Oxopropanoate => Acetyl-CoA. 3-Oxopropanoate + CoA + NADP+ <=> Acetyl-CoA + CO2 + NADPH + H+ (R00706, EC 1.2.1.18). Catalysed by malonate-semialdehyde dehydrogenase (acetylating) / methylmalonate-semialdehyde dehydrogenase: 112217831, 112250560, 112261765.
  Glycerone phosphate => D-Glyceraldehyde 3-phosphate. D-Glyceraldehyde 3-phosphate <=> Glycerone phosphate (R01015, EC 5.3.1.1). Catalysed by triosephosphate isomerase (TIM): 112223111, 112233277, 112246553, 112264816.
  myo-Inositol => D-Glucuronate. myo-Inositol + Oxygen <=> D-Glucuronate + H2O (R01184, EC 1.13.99.1). Catalysed by inositol oxygenase: miox (112218632).
  myo-Inositol => 1-Phosphatidyl-D-myo-inositol. CDP-diacylglycerol + myo-Inositol <=> CMP + 1-Phosphatidyl-D-myo-inositol (R01802, EC 2.7.8.11). Catalysed by CDP-diacylglycerol--inositol 3-phosphatidyltransferase: cdipt (112258409).
  1-Phosphatidyl-D-myo-inositol => 1-Phosphatidyl-1D-myo-inositol 3-phosphate. ATP + 1-Phosphatidyl-D-myo-inositol <=> ADP + 1-Phosphatidyl-1D-myo-inositol 3-phosphate (R03362, EC 2.7.1.137, 2.7.1.154). Catalysed by phosphatidylinositol 3-kinase: 112214613; phosphatidylinositol-4-phosphate 3-kinase: 112218269, 112244846, 112255311, 112259204.
  1-Phosphatidyl-1D-myo-inositol 3-phosphate => 1-Phosphatidyl-D-myo-inositol. 1-Phosphatidyl-1D-myo-inositol 3-phosphate + H2O <=> 1-Phosphatidyl-D-myo-inositol + Orthophosphate (R03363, EC 3.1.3.64, 3.1.3.67). Catalysed by myotubularin: 112214515, 112237504; phosphatidylinositol-3,4,5-trisphosphate 3-phosphatase and dual-specificity protein phosphatase PTEN: 112223442, 112224277, 112253032, 112254533.
  Phosphatidylinositol-3,4,5-trisphosphate => 1-Phosphatidyl-D-myo-inositol 4,5-bisphosphate. Phosphatidylinositol-3,4,5-trisphosphate + H2O <=> 1-Phosphatidyl-D-myo-inositol 4,5-bisphosphate + Orthophosphate (R04513, EC 3.1.3.67). Catalysed by phosphatidylinositol-3,4,5-trisphosphate 3-phosphatase and dual-specificity protein phosphatase PTEN: 112223442, 112224277, 112253032, 112254533.
  1-Phosphatidyl-D-myo-inositol 4,5-bisphosphate => 1-Phosphatidyl-1D-myo-inositol 4-phosphate. 1-Phosphatidyl-D-myo-inositol 4,5-bisphosphate + H2O <=> 1-Phosphatidyl-1D-myo-inositol 4-phosphate + Orthophosphate (R04404, EC 3.1.3.36). Catalysed by inositol polyphosphate 5-phosphatase INPP5B/F: 112221081, 112233599, 112246112, ocrl (112256368); inositol polyphosphate 5-phosphatase INPP5E: inpp5e (112232800), 112263110; synaptojanin: synj1 (112251278).
  1-Phosphatidyl-1D-myo-inositol 4-phosphate => 1-Phosphatidyl-1D-myo-inositol 3,4-bisphosphate. ATP + 1-Phosphatidyl-1D-myo-inositol 4-phosphate <=> ADP + 1-Phosphatidyl-1D-myo-inositol 3,4-bisphosphate (R05795, EC 2.7.1.154). Catalysed by phosphatidylinositol-4-phosphate 3-kinase: 112218269, 112244846, 112255311, 112259204.
  1-Phosphatidyl-1D-myo-inositol 3,4-bisphosphate => 1-Phosphatidyl-1D-myo-inositol 3-phosphate. 1-Phosphatidyl-1D-myo-inositol 3,4-bisphosphate + H2O <=> 1-Phosphatidyl-1D-myo-inositol 3-phosphate + Orthophosphate (R07299, EC 3.1.3.66). Catalysed by inositol polyphosphate-4-phosphatase: 112224627, 112225360, 112234711, 112237419, 112266371, 121846757.
  1-Phosphatidyl-1D-myo-inositol 3-phosphate => 1-Phosphatidyl-1D-myo-inositol 3,5-bisphosphate. ATP + 1-Phosphatidyl-1D-myo-inositol 3-phosphate <=> ADP + 1-Phosphatidyl-1D-myo-inositol 3,5-bisphosphate (R05802, EC 2.7.1.150). Catalysed by 1-phosphatidylinositol-3-phosphate 5-kinase: 112225608, 112238212.
  1-Phosphatidyl-1D-myo-inositol 3,5-bisphosphate => 1-Phosphatidyl-1D-myo-inositol 5-phosphate. 1-Phosphatidyl-1D-myo-inositol 3,5-bisphosphate + H2O <=> 1-Phosphatidyl-1D-myo-inositol 5-phosphate + Orthophosphate (R10928, EC 3.1.3.95). Catalysed by myotubularin: 112214515, 112237504; myotubularin-related protein 1/2: mtmr1a (112214516), 112228670, 112237505, mtmr2 (112257738); myotubularin-related protein 3/4: mtmr4 (112239701), 112248360, 112258344, mtmr3 (112263041); myotubularin-related protein 6/7/8: 112227653, mtmr6 (112237655), mtmr8 (112250241), mtmr7a (112257028), mtmr7b (112261262); myotubularin-related protein 14: 112246236, mtmr14 (112267540).
  1-Phosphatidyl-1D-myo-inositol 5-phosphate => 1-Phosphatidyl-D-myo-inositol 4,5-bisphosphate. ATP + 1-Phosphatidyl-1D-myo-inositol 5-phosphate <=> ADP + 1-Phosphatidyl-D-myo-inositol 4,5-bisphosphate (R05803, EC 2.7.1.149). Catalysed by 1-phosphatidylinositol-5-phosphate 4-kinase: pip4k2aa (112215477), 112216340, 112216371, pip4k2ca (112221741), 112245672, 112264471.
  1-Phosphatidyl-D-myo-inositol 4,5-bisphosphate => Phosphatidylinositol-3,4,5-trisphosphate. ATP + 1-Phosphatidyl-D-myo-inositol 4,5-bisphosphate <=> ADP + Phosphatidylinositol-3,4,5-trisphosphate (R04545, EC 2.7.1.153). Catalysed by phosphatidylinositol-4,5-bisphosphate 3-kinase catalytic subunit alpha/beta/delta: pik3cd (112216060), 112227144, pik3ca (112251044), 112260202, zgc:158659 (112265788), 112266167, 112267269; phosphatidylinositol-4,5-bisphosphate 3-kinase catalytic subunit gamma: 112214342, si:rp71-17i16.5 (112216008), 112216864.
  Phosphatidylinositol-3,4,5-trisphosphate => 1-Phosphatidyl-1D-myo-inositol 3,4-bisphosphate. Phosphatidylinositol-3,4,5-trisphosphate + H2O <=> 1-Phosphatidyl-1D-myo-inositol 3,4-bisphosphate + Orthophosphate (R09827, EC 3.1.3.36, 3.1.3.86). Catalysed by inositol polyphosphate 5-phosphatase INPP5B/F: 112221081, 112233599, 112246112, ocrl; phosphatidylinositol-3,4,5-trisphosphate 5-phosphatase 1: 112247793, 112251275; phosphatidylinositol-3,4,5-trisphosphate 5-phosphatase 2: 112220882, 112235809, 112256188, 121839285; inositol polyphosphate 5-phosphatase INPP5E: inpp5e, 112263110; synaptojanin: synj1.
  1-Phosphatidyl-1D-myo-inositol 3,5-bisphosphate => 1-Phosphatidyl-1D-myo-inositol 3-phosphate. 1-Phosphatidyl-1D-myo-inositol 3,5-bisphosphate + H2O <=> 1-Phosphatidyl-1D-myo-inositol 3-phosphate + Orthophosphate (R12124, EC 3.1.3.-). Catalysed by phosphatidylinositol 3,5-bisphosphate 5-phosphatase: fig4a (112217789).
  1-Phosphatidyl-1D-myo-inositol 4-phosphate => 1-Phosphatidyl-D-myo-inositol. 1-Phosphatidyl-1D-myo-inositol 4-phosphate + H2O <=> 1-Phosphatidyl-D-myo-inositol + Orthophosphate (R11680, EC 3.1.3.-). Catalysed by phosphatidylinositol 4-phosphatase: 112227886, sacm1la (112229410), sacm1lb (112236463), 112264306; phosphatidylinositol 4-phosphatase: 112252593, inpp5f (112252798).
  D-myo-Inositol 1,4,5-trisphosphate => 1D-myo-Inositol 1,4-bisphosphate. D-myo-Inositol 1,4,5-trisphosphate + H2O <=> 1D-myo-Inositol 1,4-bisphosphate + Orthophosphate (R03394, EC 3.1.3.56). Catalysed by inositol polyphosphate 5-phosphatase INPP5A: 112248486, 112252846, 112253060, 112262914; inositol polyphosphate 5-phosphatase INPP5J/K: 112219415, inpp5ja, 112245918, 112262860, 112265175, 112266819.
  1D-myo-Inositol 1,4-bisphosphate => myo-Inositol 4-phosphate. 1D-myo-Inositol 1,4-bisphosphate + H2O <=> myo-Inositol 4-phosphate + Orthophosphate (R03393, EC 3.1.3.57). Catalysed by inositol polyphosphate 1-phosphatase: inpp1.
  myo-Inositol 4-phosphate => myo-Inositol. myo-Inositol 4-phosphate + H2O <=> myo-Inositol + Orthophosphate (R01186, EC 3.1.3.25). Catalysed by myo-inositol-1(or 4)-monophosphatase: 112216576, impa2, impa1.
  D-myo-Inositol 1,4,5-trisphosphate => 1D-myo-Inositol 1,4,5,6-tetrakisphosphate. ATP + D-myo-Inositol 1,4,5-trisphosphate <=> ADP + 1D-myo-Inositol 1,4,5,6-tetrakisphosphate (R05800, EC 2.7.1.151). Catalysed by inositol-polyphosphate multikinase: 112223433, ipmkb.
  1D-myo-Inositol 1,4,5,6-tetrakisphosphate => 1D-myo-Inositol 1,3,4,5,6-pentakisphosphate. ATP + 1D-myo-Inositol 1,4,5,6-tetrakisphosphate <=> ADP + 1D-myo-Inositol 1,3,4,5,6-pentakisphosphate (R05801, EC 2.7.1.151). Catalysed by inositol-polyphosphate multikinase: 112223433, ipmkb.
  1D-myo-Inositol 1,3,4,5-tetrakisphosphate => D-myo-Inositol 1,4,5-trisphosphate. 1D-myo-Inositol 1,3,4,5-tetrakisphosphate + H2O <=> D-myo-Inositol 1,4,5-trisphosphate + Orthophosphate (R03434, EC 3.1.3.62). Catalysed by multiple inositol-polyphosphate phosphatase / 2,3-bisphosphoglycerate 3-phosphatase: 112223438, 112224280, 112253031.
  1D-myo-Inositol 1,3,4-trisphosphate => 1D-myo-Inositol 1,3,4,5-tetrakisphosphate. ATP + 1D-myo-Inositol 1,3,4-trisphosphate <=> ADP + 1D-myo-Inositol 1,3,4,5-tetrakisphosphate (R03428, EC 2.7.1.159). Catalysed by inositol-1,3,4-trisphosphate 5/6-kinase / inositol-tetrakisphosphate 1-kinase: itpk1a, itpk1b, 112261728, 112265274.
  Phytic acid => 1-Diphosinositol pentakisphosphate. ATP + Phytic acid <=> ADP + 1-Diphosinositol pentakisphosphate (R05799, EC 2.7.4.24). Catalysed by inositol-hexakisphosphate/diphosphoinositol-pentakisphosphate 1-kinase: 112218283, ppip5k2 (112219987), 112244410, 112247920, 112263871.
  1-Diphosinositol pentakisphosphate => 1D-myo-Inositol 1,5-bis(diphosphate) 2,3,4,6-tetrakisphosphate. ATP + 1-Diphosinositol pentakisphosphate <=> ADP + 1D-myo-Inositol 1,5-bis(diphosphate) 2,3,4,6-tetrakisphosphate (R10548, EC 2.7.4.21). Catalysed by inositol-hexakisphosphate 5-kinase: 112217234, 112219483, 112241649, 112254402, 112254635, ip6k1 (112255368).
  Phytic acid => 5-PP-InsP5. ATP + Phytic acid <=> ADP + 5-PP-InsP5 (R09087, EC 2.7.4.21). Catalysed by inositol-hexakisphosphate 5-kinase: 112217234, 112219483, 112241649, 112254402, 112254635, ip6k1.
  5-PP-InsP5 => 1D-myo-Inositol 1,5-bis(diphosphate) 2,3,4,6-tetrakisphosphate. ATP + 5-PP-InsP5 <=> ADP + 1D-myo-Inositol 1,5-bis(diphosphate) 2,3,4,6-tetrakisphosphate (R08964, EC 2.7.4.24). Catalysed by inositol-hexakisphosphate/diphosphoinositol-pentakisphosphate 1-kinase: 112218283, ppip5k2, 112244410, 112247920, 112263871.
  D-myo-Inositol 1,3-bisphosphate => Inositol 1-phosphate. D-myo-Inositol 1,3-bisphosphate + H2O <=> Inositol 1-phosphate + Orthophosphate (R03330, EC 3.1.3.64). Catalysed by myotubularin: 112214515, 112237504.
  1D-myo-Inositol 3,4,5,6-tetrakisphosphate <=> 1D-myo-Inositol 1,3,4,5,6-pentakisphosphate. ATP + 1D-myo-Inositol 3,4,5,6-tetrakisphosphate <=> ADP + 1D-myo-Inositol 1,3,4,5,6-pentakisphosphate (R03479, EC 2.7.1.134). Catalysed by inositol-1,3,4-trisphosphate 5/6-kinase / inositol-tetrakisphosphate 1-kinase: itpk1a, itpk1b, 112261728, 112265274.
  D-Glucose 6-phosphate <=> 1D-myo-Inositol 3-phosphate (R07324, EC 5.5.1.4). Catalysed by myo-inositol-1-phosphate synthase: 112235117, 112266385.

Modules complete in this genome
  Inositol phosphate metabolism, PI=> PIP2 => Ins(1,4,5)P3 => Ins(1,3,4,5)P4 (M00130)
  Inositol phosphate metabolism, Ins(1,3,4,5)P4 => Ins(1,3,4)P3 => myo-inositol (M00131)
  Inositol phosphate metabolism, Ins(1,3,4)P3 => phytate (M00132)
